# TGF-beta signaling pathway - Embiotoca jacksoni (black perch)
KEGG pathway eja04350
Organism: Embiotoca jacksoni (black perch) (Eukaryotes > Animals > Fishes > other Teleostei)
Derived from the reference map by orthology, which does not show that the pathway is active here.
Class: Environmental Information Processing > Signal transduction

Interactions and regulation (reference wiring, genes placed by orthology):
  Key: -> activation, -| inhibition, => induced expression, =| repressed expression, --- binding, -+- dissociation, ..> indirect effect, -/- lost interaction, ... state change.
  bmp16 group (bmp16, admp, bmp2b, bmp4, bmp6, 138202253 [BMP2]) -> bmpr1ba group (bmpr1ba, bmpr1bb, acvr1l, 138215213 [BMPR1A], 138200802 [ACVR1])
  bmpr1ba group -> smad1/smad5/smad9 (phosphorylation)
  bmpr1ba group --- acvr2aa group (acvr2aa, 138197610 [BMPR2], 138201209 [BMPR2], 138207070 [ACVR2A]); neo1a
  138196730 [INHBB] -> bmpr1ba group
  the complex of smad4a group (smad4a, smad10a, 138191784 [SMAD4], 138214877 [SMAD4]) + smad1/smad5/smad9 => hamp group (hamp, 138192659 [HAMP], 138192668 [HAMP], 138192674 [HAMP], 138192681 [HAMP], 138192702 [HAMP])
  the complex of Fe3+ + tfa -> tfr1b/tfr1a
  Fe3+ --- tfa
  rgmd/rgma/rgmb --- bmpr1ba group
  smad1/smad5/smad9 -> smad4a group
  grem2a/grem1b/grem1a -| admp group (bmp16, admp, bmp2b, bmp4, bmp5, bmp6, bmp7b, bmp8a, gdf5, gdf6a, gdf6b, amh, 138202253 [BMP2], 138200336 [BMP7])
  admp group -> 138197610 [BMPR2]/138201209 [BMPR2]
  nbl1 -| admp group
  chrd -| admp group
  bmp2b group (bmp16, admp, bmp2b, bmp4, 138202253 [BMP2]) -> bmpr1ba group
  nog2/nog3/nog1 -| admp group
  bambia -| bmpr1ba group
  the complex of smad4a group + smad1/smad5/smad9 => id1 group (id1, id2a, id3, id4)
  mapk3/mapk1 -| smad1/smad5/smad9; smad2 group (smad2, smad3b, 138208275 [SMAD2], 138212916 [SMAD3])
  smad2 group -> smad4a group
  lemd3 -| smad1/smad5/smad9; smad2 group
  thbs1b/138199819 [THBS1] -| ltbp1
  ltbp1 -| tgfb1a group (tgfb1a, tgfb5, tgfb2, tgfb3, 138193832 [TGFB3])
  tgfb1a group -> tgfbr2l/138194597 [TGFBR2]/138214856 [TGFBR2]
  tgfbr2l/138194597 [TGFBR2]/138214856 [TGFBR2] -> rhoab group (rhoab, rhoca, 138192629 [RHOA], 138192827 [RHOA], 138194126 [RHOA]); ppp2r1bb group (ppp2r1bb, ppp2cab, 138194716 [PPP2C], 138211338 [PPP2C])
  ppp2r1bb group -> rps6kb1a/rps6kb1b/138208166 [RPS6KB] (dephosphorylation)
  rhoab group -> rock1
  dcn -| tgfb1a group
  tnfa -> smad6b/138213041 [SMAD6] (indirect effect)
  smad6b/138213041 [SMAD6] -| smad2 group; smad1/smad5/smad9
  smad6b/138213041 [SMAD6] --- smurf2/smurf1/138208800 [SMURF]
  smurf2/smurf1/138208800 [SMURF] -| the complex of tgfbr2l/138194597 [TGFBR2]/138214856 [TGFBR2] + tgfbr1b
  bambia -| tgfbr1b
  tgfbr1b -> smad2 group (phosphorylation)
  zfyve9b/zfyve9a/zfyve16 -+- smad2 group
  the complex of smad4a group + smad2 group -> the complex of 138201023 [TFDP1] + e2f5/e2f4/138213062 [E2F4_5] + rbl1/138213272 [RBL1]
  the complex of 138201023 [TFDP1] + e2f5/e2f4/138213062 [E2F4_5] + rbl1/138213272 [RBL1] =| myca/138210861 [MYC]
  myca/138210861 [MYC] -| cdkn2
  the complex of skp1 + 138193885 [CUL1] + rbx1 -| smad2 group
  skib/skia --- the complex of ncor1 + skila + 138199717 [HDAC1_2]/138205592 [HDAC1_2]/138214619 [HDAC1_2] + sin3aa/138208096 [SIN3A]
  the complex of skib/skia + ncor1 + skila + 138199717 [HDAC1_2]/138205592 [HDAC1_2]/138214619 [HDAC1_2] + sin3aa/138208096 [SIN3A] -| smad4a group
  fmodb/fmoda -| tgfb1a group
  emp3b/emp3a --- tgfbr2l/138194597 [TGFBR2]/138214856 [TGFBR2]
  lrrc32/nrros/138211267 [LRRC32] -> tgfb1a group (binding/association)
  tgif1/138203279 [TGIF2] -| smad2 group
  the complex of sp1 + crebbpb group (crebbpb, ep300b, ep300a, crebbpa) => cdkn2
  fsta -| inhbab/inhbaa/138196730 [INHBB]
  inhbab/inhbaa/138196730 [INHBB] -> 138207070 [ACVR2A] group (acvr2aa, 138207070 [ACVR2A], 138203180 [ACVR2B], 138215437 [ACVR2B])
  inhbab/inhbaa/138196730 [INHBB] -| tgfb1a group; spaw/ndr2/138206287 [NODAL]
  spaw/ndr2/138206287 [NODAL] -> 138207070 [ACVR2A] group
  lft1 -| tgfb1a group; spaw/ndr2/138206287 [NODAL]
  bambia -| acvr1l group (acvr1l, acvr1ba, 138200802 [ACVR1], 138201328 [ACVR1B])
  acvr1l group -> smad2 group (phosphorylation)
  acvr1ba/138201328 [ACVR1B]/138200806 [ACVR1C] -> smad2 group (phosphorylation)
  the complex of smad4a group + smad2 group => pitx2

Genes:
  skp1 (138213649): S-phase kinase-associated protein 1 [K03094]
  tnfa (138214584): tumor necrosis factor a (TNF superfamily, member 2) [K03156]
  138193885: cullin 1 [K03347]
  ppp2r1bb (138197330): serine/threonine-protein phosphatase 2A regulatory subunit A [K03456]
  rbx1 (138198259): (RefSeq) E3 ubiquitin-protein ligase RBX1 [K03868; EC 2.3.2.32]
  mapk3 (138198379): mitogen-activated protein kinase 3 [K04371; EC 2.7.11.24]
  mapk1 (138215742): mitogen-activated protein kinase 1 [K04371; EC 2.7.11.24]
  myca (138204389): Myc proto-oncogene protein [K04377]
  138210861: Myc proto-oncogene protein [K04377]
  138194716: serine\/threonine-protein phosphatase 2A catalytic subunit beta isoform [K04382; EC 3.1.3.16]
  138211338: serine\/threonine-protein phosphatase 2A catalytic subunit alpha isoform-like [K04382; EC 3.1.3.16]
  ppp2cab (138213634): (RefSeq) serine\/threonine-protein phosphatase 2A catalytic subunit alpha isoform [K04382; EC 3.1.3.16]
  138194597: TGF-beta receptor type-2-like [K04388; EC 2.7.11.30]
  tgfbr2l (138201520): (RefSeq) TGF-beta receptor type-2 [K04388; EC 2.7.11.30]
  138214856: TGF-beta receptor type-2-like isoform X1 [K04388; EC 2.7.11.30]
  crebbpb (138198014): (RefSeq) CREB binding protein b isoform X1 [K04498; EC 2.3.1.48]
  ep300b (138198260): (RefSeq) histone acetyltransferase p300 isoform X1 [K04498; EC 2.3.1.48]
  ep300a (138202230): (RefSeq) histone acetyltransferase p300 isoform X1 [K04498; EC 2.3.1.48]
  crebbpa (138208601): (RefSeq) CREB-binding protein isoform X1 [K04498; EC 2.3.1.48]
  smad2 (138206008): mothers against decapentaplegic homolog 2 [K04500]
  138208275: mothers against decapentaplegic homolog 2 [K04500]
  138191784: mothers against decapentaplegic homolog 4 [K04501]
  smad4a (138212194): mothers against decapentaplegic homolog 4 [K04501]
  smad10a (138214408): mothers against decapentaplegic homolog 4 [K04501]
  138214877: mothers against decapentaplegic homolog 4 [K04501]
  138192629: Ras homolog gene family, member A [K04513]
  138192827: Ras homolog gene family, member A [K04513]
  rhoab (138193538): rho-related GTP-binding protein RhoA-B [K04513]
  138194126: Ras homolog gene family, member A [K04513]
  rhoca (138197458): ras homolog family member Ca [K04513]
  rock1 (138203066): (RefSeq) rho-associated protein kinase 1 isoform X1 [K04514; EC 2.7.11.39]
  ncor1 (138196672): nuclear receptor co-repressor 1 [K04650]
  chrd (138197003): chordin [K04657]
  nog2 (138202058): noggin [K04658]
  nog3 (138204532): noggin [K04658]
  nog1 (138207886): noggin [K04658]
  dcn (138207536): decorin [K04660]
  fsta (138191806): follistatin [K04661]
  bmp4 (138200082): bone morphogenetic protein 4 [K04662]
  bmp5 (138195438): bone morphogenetic protein 5 [K04663]
  gdf5 (138210491): growth differentiation factor 5 [K04664]
  amh (138198677): anti-mullerian hormone [K04665]
  spaw (138191632): nodal [K04666]
  ndr2 (138202357): nodal [K04666]
  138206287: nodal [K04666]
  inhbab (138193940): inhibin beta A chain [K04667]
  inhbaa (138215443): inhibin beta A chain [K04667]
  lft1 (138203724): left-right determination factor [K04668]
  acvr2aa (138201199): (RefSeq) activin receptor type-2A isoform X1 [K04670; EC 2.7.11.30]
  138207070: activin receptor type-2A-like isoform X1 [K04670; EC 2.7.11.30]
  138197610: LOW QUALITY PROTEIN: bone morphogenetic protein receptor type-2-like [K04671; EC 2.7.11.30]
  138201209: bone morphogenetic protein receptor type-2-like [K04671; EC 2.7.11.30]
  138215213: bone morphogenetic protein receptor type-1A-like isoform X1 [K04673; EC 2.7.11.30]
  tgfbr1b (138199299): (RefSeq) TGF-beta receptor type-1b [K04674; EC 2.7.11.30]
  acvr1l (138200115): (RefSeq) activin receptor type-1 [K04675; EC 2.7.11.30]
  138200802: activin receptor type-1-like [K04675; EC 2.7.11.30]
  smad1 (138209324): mothers against decapentaplegic homolog 1 [K04676]
  smad6b (138206133): mothers against decapentaplegic homolog 6 [K04677]
  138213041: mothers against decapentaplegic homolog 6 [K04677]
  smurf2 (138198189): (RefSeq) E3 ubiquitin-protein ligase SMURF2 [K04678; EC 2.3.2.26]
  smurf1 (138198279): (RefSeq) E3 ubiquitin-protein ligase SMURF1 isoform X1 [K04678; EC 2.3.2.26]
  138208800: E3 ubiquitin-protein ligase SMURF2-like [K04678; EC 2.3.2.26]
  zfyve9b (138198717): MAD, mothers against decapentaplegic interacting protein [K04679]
  zfyve9a (138203207): MAD, mothers against decapentaplegic interacting protein [K04679]
  zfyve16 (138208291): MAD, mothers against decapentaplegic interacting protein [K04679]
  id1 (138201562): DNA-binding protein inhibitor ID1 [K04680]
  rbl1 (138210417): retinoblastoma-like protein 1 [K04681]
  138213272: retinoblastoma-like protein 1 [K04681]
  e2f5 (138203132): transcription factor E2F4/5 [K04682]
  e2f4 (138206289): transcription factor E2F4/5 [K04682]
  138213062: transcription factor E2F4/5 [K04682]
  138201023: transcription factor Dp-1 [K04683]
  sp1 (138196594): transcription factor Sp1 [K04684]
  cdkn2 (138209211): cyclin-dependent kinase inhibitor 2B [K04685]
  pitx2 (138211580): paired-like homeodomain transcription factor 2 [K04686]
  rps6kb1a (138196709): (RefSeq) ribosomal protein S6 kinase beta-1 isoform X1 [K04688; EC 2.7.11.1]
  rps6kb1b (138197096): (RefSeq) ribosomal protein S6 kinase beta-1 isoform X1 [K04688; EC 2.7.11.1]
  138208166: ribosomal protein S6 kinase beta-2-like [K04688; EC 2.7.11.1]
  138199717: probable histone deacetylase 1-B isoform X1 [K06067; EC 3.5.1.98]
  138205592: LOW QUALITY PROTEIN: histone deacetylase 2-like [K06067; EC 3.5.1.98]
  138214619: probable histone deacetylase 1-B [K06067; EC 3.5.1.98]
  tfr1b (138204464): transferrin receptor [K06503]
  tfr1a (138207392): transferrin receptor [K06503]
  neo1a (138207993): neogenin [K06766]
  fbn1 (138212961): fibrillin 1 [K06825]
  rgmb (138191626): RGM domain family member B [K06847]
  fmodb (138193108): fibromodulin [K08121]
  fmoda (138199296): fibromodulin [K08121]
  bambia (138199312): BMP and activin membrane-bound inhibitor [K10162]
  sin3aa (138206012): paired amphipathic helix protein Sin3a [K11644]
  138208096: paired amphipathic helix protein Sin3a [K11644]
  tgfb1a (138205254): transforming growth factor beta-1 [K13375]
  tgfb5 (138211202): transforming growth factor beta-2 [K13376]
  tgfb2 (138211830): transforming growth factor beta-2 [K13376]
  138193832: transforming growth factor beta-3 [K13377]
  tgfb3 (138199852): transforming growth factor beta-3 [K13377]
  acvr1ba (138192714): (RefSeq) activin A receptor type 1Ba [K13567; EC 2.7.11.30]
  138201328: activin receptor type-1B-like [K13567; EC 2.7.11.30]
  138200806: activin receptor type-1C [K13568; EC 2.7.11.30]
  bmpr1ba (138192029): (RefSeq) bone morphogenetic protein receptor type-1B [K13578; EC 2.7.11.30]
  bmpr1bb (138212217): (RefSeq) bone morphogenetic protein receptor, type IBb [K13578; EC 2.7.11.30]
  138203180: activin receptor type-2B-like [K13596; EC 2.7.11.30]
  138215437: activin receptor type-2B-like [K13596; EC 2.7.11.30]
  tfa (138202953): transferrin [K14736]
  bmp6 (138199422): bone morphogenetic protein 6 [K16620]
  bmp7b (138192800): bone morphogenetic protein 7 [K16621]
  138200336: bone morphogenetic protein 7 [K16621]
  bmp8a (138214626): bone morphogenetic protein 8 [K16622]
  smad5 (138211413): mothers against decapentaplegic homolog 5 [K16790]
  smad9 (138196336): mothers against decapentaplegic homolog 9 [K16791]
  138199819: thrombospondin 1 [K16857]
  thbs1b (138205646): thrombospondin 1 [K16857]
  id2a (138199980): DNA-binding protein inhibitor ID2 [K17693]
  id3 (138200037): DNA-binding protein inhibitor ID3 [K17694]
  id4 (138195765): DNA-binding protein inhibitor ID4 [K17695]
  skila (138203137): Ski-like protein [K18499]
  tgif1 (138204331): homeobox protein TGIF1 [K19383]
  lemd3 (138202431): inner nuclear membrane protein Man1 [K19410]
  138203279: homeobox protein TGIF2 [K19553]
  nbl1 (138200546): neuroblastoma suppressor of tumorigenicity 1 [K19558]
  ltbp1 (138193682): latent transforming growth factor beta binding protein 1 [K19559]
  gdf6a (138192723): growth differentiation factor 6 [K20012]
  gdf6b (138214599): growth differentiation factor 6 [K20012]
  bmp16 (138197363): bone morphogenetic protein 2 [K21283]
  138202253: bone morphogenetic protein 2 [K21283]
  admp (138203252): bone morphogenetic protein 2 [K21283]
  bmp2b (138203581): bone morphogenetic protein 2 [K21283]
  138196730: inhibin beta B chain [K22687]
  rgmd (138198657): repulsive guidance molecule A [K23096]
  rgma (138205968): repulsive guidance molecule A [K23096]
  138192659: hepcidin-like [K23106]
  138192668: hepcidin-like [K23106]
  138192674: hepcidin-like [K23106]
  138192681: hepcidin-like [K23106]
  138192702: hepcidin-like [K23106]
  hamp (138193457): hepcidin-1 [K23106]
  grem2a (138195242): gremlin [K23318]
  grem1b (138199652): gremlin [K23318]
  grem1a (138205577): gremlin [K23318]
  adamtsl7 (138208688): thrombospondin type-1 domain-containing protein 4 [K23377]
  138213174: thrombospondin type-1 domain-containing protein 4 [K23377]
  smad3b (138205842): mothers against decapentaplegic homolog 3 [K23605]
  138212916: mothers against decapentaplegic homolog 3 [K23605]
  emp3b (138193104): epithelial membrane protein 3 [K26257]
  emp3a (138196061): epithelial membrane protein 3 [K26257]
  lrrc32 (138196133): transforming growth factor beta activator LRRC32 [K26316]
  138211267: transforming growth factor beta activator LRRC32 [K26316]
  nrros (138199365): transforming growth factor beta activator LRRC33 [K26317]
  skib (138195886): Ski oncogene [K26503]
  skia (138210236): Ski oncogene [K26503]
